# Chromatin organisation > nucleosome remodeling > SWI/SNF chromatin remodeling complexes > plant-specific components > component G2481-1

Organism: Elaeis guineensis
Source: MapMan bin assignment (PLAZA 5.0)

Genes assigned to this bin (2):
- p5.00_sc00002_p0211
- p5.00_sc00023_p0069

Identifier: 12.4.1.3.2
Parent bin: Chromatin organisation > nucleosome remodeling > SWI/SNF chromatin remodeling complexes > plant-specific components
